CDP-diacylglycerol biosynthesis in Nesterenkonia sedimenti

Class: Phospholipid metabolism. Proteins placed by automatic annotation (unreviewed entries).

Sub-pathway: CDP-diacylglycerol from sn-glycerol 3-phosphate
Step 3 of 3: phosphatidate cytidylyltransferase (EC 2.7.7.41). Genes: HGQ17_11565 (A0A7X8YER2)
  a 1,2-diacyl-sn-glycero-3-phosphate + CTP + H(+) = a CDP-1,2-diacyl-sn-glycerol + diphosphate [RHEA:16229]
